Transport, Outer Membrane Porin in Granulicella mallensis MP5ACTX8
Subsystem of EMBL GEMs Granulicella mallensis MP5ACTX8, a genome-scale metabolic model of Granulicella mallensis MP5ACTX8. It holds 79 reactions and 3 genes.
The model file names no subsystems; reactions are grouped by the subsystem or pathway that their identifiers have in BiGG, VMH, KEGG or MetaCyc, so a group may be only a fragment of its pathway.

reaction | equation | compartment | EC | gene rule | PMID
D Glycerate 2 phosphate transport via diffusion extracellular to periplasm | D-Glycerate 2-phosphate [extracellular space] <-> D-Glycerate 2-phosphate [periplasm] | several | - | WP_014266242.1 | -
3 hydroxyphenylacetic acid transport via diffusion extracellular to periplasm | 3 Hydroxyphenylacetic acid [extracellular space] <-> 3 Hydroxyphenylacetic acid [periplasm] | several | - | WP_014266242.1 or WP_014266638.1 | -
LalaDgluMdap (tripeptide) transport via diffusion (extracellular to periplasm) | L-alanine-D-glutamate-meso-2,6-diaminoheptanedioate [extracellular space] <-> L-alanine-D-glutamate-meso-2,6-diaminoheptanedioate [periplasm] | several | - | - | -
3 Phospho D glycerate transport via diffusion extracellular to periplasm | 3-Phospho-D-glycerate [extracellular space] <-> 3-Phospho-D-glycerate [periplasm] | several | - | WP_014266242.1 | -
LalaDgluMdapDala (pentapeptide) transport via diffusion (extracellular to periplasm) | L-alanine-D-glutamate-meso-2,6-diaminoheptanedioate-D-alanine [extracellular space] <-> L-alanine-D-glutamate-meso-2,6-diaminoheptanedioate-D-alanine [periplasm] | several | - | - | -
Cisaconitat transport via diffusion extracellular to periplasm | Cis-Aconitate [extracellular space] <-> Cis-Aconitate [periplasm] | several | - | WP_014266242.1 | -
Acetate transport via diffusion (extracellular to periplasm) | Acetate [extracellular space] <-> Acetate [periplasm] | several | - | WP_014264057.1 | -
Adenine transport via diffusion (extracellular to periplasm) | Adenine [extracellular space] <-> Adenine [periplasm] | several | - | - | -
D-alanyl-D-alanine (DalaDala) transport via diffusion (extracellular to periplasm) | D-Alanyl-D-alanine [extracellular space] <-> D-Alanyl-D-alanine [periplasm] | several | - | - | -
GlcNAc-anhMurNAc transport via diffusion (extracellular to periplasm) | N-Acetyl-D-glucosamine(anhydrous)N-Acetylmuramic acid [extracellular space] <-> N-Acetyl-D-glucosamine(anhydrous)N-Acetylmuramic acid [periplasm] | several | - | - | -
Arsenite transport via diffusion (extracellular to periplasm) | Arsenite [extracellular space] <-> Arsenite [periplasm] | several | - | - | -
L-aspartate transport via diffusion (extracellular to periplasm) | L-Aspartate [extracellular space] <-> L-Aspartate [periplasm] | several | - | - | -
Butyrate transport via diffusion (extracellular to periplasm) | Butyrate (n-C4:0) [extracellular space] <-> Butyrate (n-C4:0) [periplasm] | several | - | WP_014264057.1 | -
Calcium (Ca+2) transport via diffusion (extracellular to periplasm) | Calcium [extracellular space] <-> Calcium [periplasm] | several | 3.6.3.8 | WP_014264057.1 | -
Cadmium (Cd+2) transport via diffusion (extracellular to periplasm) | Cadmium [extracellular space] <-> Cadmium [periplasm] | several | - | WP_014264057.1 | -
L-Cysteinylglycine transport via diffusion (extracellular to periplasm) | Cys-Gly [extracellular space] <-> Cys-Gly [periplasm] | several | - | - | -
Cellobiose transport transport via diffusion extracellular to periplasm | Cellobiose [extracellular space] <-> Cellobiose [periplasm] | several | - | WP_014266242.1 or WP_014266638.1 | -
Cellobiose transport via permease | Cellobiose [periplasm] -> Cellobiose [cytosol] | several | - | - | -
Chloride (Cl-1) transport via diffusion (extracellular to periplasm) | Chloride [extracellular space] <-> Chloride [periplasm] | several | - | WP_014264057.1 | -
CO2 transport via diffusion (extracellular to periplasm) | CO2 [extracellular space] <-> CO2 [periplasm] | several | - | WP_014264057.1 | -
Cobalt (Co+2) transport via diffusion (extracellular to periplasm) | Co2+ [extracellular space] <-> Co2+ [periplasm] | several | - | WP_014264057.1 | -
L-carnitine transport via diffusion (extracellular to periplasm) | L-Carnitine [extracellular space] <-> L-Carnitine [periplasm] | several | - | - | -
Copper (Cu+2) transport via diffusion (extracellular to periplasm) | Cu2+ [extracellular space] <-> Cu2+ [periplasm] | several | - | WP_014264057.1 | -
Copper (Cu+1) transport via diffusion (extracellular to periplasm) | Cu+ [extracellular space] <-> Cu+ [periplasm] | several | - | WP_014264057.1 | -
D-Alanine transport via diffusion (extracellular to periplasm) | D-Alanine [extracellular space] <-> D-Alanine [periplasm] | several | - | - | -
D-arabinose transport via diffusion (extracellular to periplasm) | D Arabinose [extracellular space] <-> D Arabinose [periplasm] | several | - | WP_014266242.1 or WP_014266638.1 | -
Deoxyribose transport via diffusion extracellular to periplasm | Deoxyribose [extracellular space] <-> Deoxyribose [periplasm] | several | - | WP_014266242.1 | -
Ethanol transport via diffusion (extracellular to periplasm) | Ethanol [extracellular space] <-> Ethanol [periplasm] | several | - | WP_014264057.1 | -
Iron (II) transport via diffusion (extracellular to periplasm) | Fe2+ [extracellular space] <-> Fe2+ [periplasm] | several | - | WP_014264057.1 | -
Iron (III) transport via diffusion (extracellular to periplasm) | Fe3+ [extracellular space] <-> Fe3+ [periplasm] | several | - | WP_014264057.1 | -
Formamide transport via diffusion extracellular to periplasm | Formamide [extracellular space] <-> Formamide [periplasm] | several | - | WP_014266242.1 | -
Formate transport via diffusion (extracellular to periplasm) | Formate [extracellular space] <-> Formate [periplasm] | several | - | WP_014264057.1 | -
L-fucose transport via diffusion (extracellular to periplasm) | L-Fucose [extracellular space] <-> L-Fucose [periplasm] | several | - | - | -
Fumarate transport via diffusion (extracellular to periplasm) | Fumarate [extracellular space] <-> Fumarate [periplasm] | several | - | - | -
Glycero-3-phosphoethanolamine transport via diffusion (extracellular to periplasm) | Sn-Glycero-3-phosphoethanolamine [extracellular space] <-> Sn-Glycero-3-phosphoethanolamine [periplasm] | several | - | - | -
D-galactonate transport via diffusion (extracellular to periplasm) | D-Galactonate [extracellular space] <-> D-Galactonate [periplasm] | several | - | - | -
D-galactarte transport via diffusion (extracellular to periplasm) | D-Galactarate [extracellular space] <-> D-Galactarate [periplasm] | several | - | - | -
D-galacturonate transport via diffusion (extracellular to periplasm) | D-Galacturonate [extracellular space] <-> D-Galacturonate [periplasm] | several | - | WP_014264057.1 | -
D-glucarate transport via diffusion (extracellular to periplasm) | D-Glucarate [extracellular space] <-> D-Glucarate [periplasm] | several | - | - | -
Glucose transport via diffusion (extracellular to periplasm) | D-Glucose [extracellular space] <-> D-Glucose [periplasm] | several | - | - | -
D-glucuronat transport via diffusion (extracellular to periplasm) | D-Glucuronate [extracellular space] <-> D-Glucuronate [periplasm] | several | - | WP_014264057.1 | -
Glycerol-3-phosphate transport via diffusion (extracellular to periplasm) | Glycerol 3-phosphate [extracellular space] <-> Glycerol 3-phosphate [periplasm] | several | - | - | -
Glycerol transport via diffusion (extracellular to periplasm) | Glycerol [extracellular space] <-> Glycerol [periplasm] | several | - | WP_014264057.1 | -
H2O transport via diffusion (extracellular to periplasm) | H2O [extracellular space] <-> H2O [periplasm] | several | - | WP_014264057.1 (can also be spontaneous) | -
Hydrogen transport via diffusion (extracellular to periplasm) | H2 [extracellular space] <-> H2 [periplasm] | several | - | WP_014264057.1 | -
Proton transport via diffusion (extracellular to periplasm) | H+ [extracellular space] <-> H+ [periplasm] | several | - | WP_014264057.1 | -
Hypoxanthine transport via diffusion (extracellular to periplasm) | Hypoxanthine [extracellular space] <-> Hypoxanthine [periplasm] | several | - | WP_014264057.1 | -
Citrate transport via diffusion extracellular to periplasm | Isocitrate [extracellular space] <-> Isocitrate [periplasm] | several | - | WP_014266242.1 | -
L-isoleucine transport via diffusion (extracellular to periplasm) | L-Isoleucine [extracellular space] <-> L-Isoleucine [periplasm] | several | - | WP_014264057.1 | -
Potassium transport via diffusion (extracellular to periplasm) | Potassium [extracellular space] <-> Potassium [periplasm] | several | - | WP_014264057.1 | -
L-leucine transport via diffusion (extracellular to periplasm) | L-Leucine [extracellular space] <-> L-Leucine [periplasm] | several | - | WP_014264057.1 | -
L-Lyxose transport via diffusion (extracellular to periplasm) | L-Lyxose [extracellular space] <-> L-Lyxose [periplasm] | several | - | - | -
Malate transport via diffusion (extracellular to periplasm) | L-Malate [extracellular space] <-> L-Malate [periplasm] | several | - | - | -
Melibiose transport via diffusion (extracellular to periplasm) | Melibiose [extracellular space] <-> Melibiose [periplasm] | several | - | - | -
Methanol transport via diffusion (extracellular to periplasm) | Methanol [extracellular space] <-> Methanol [periplasm] | several | - | WP_014264057.1 | -
Magnesium (Mg+2) transport via diffusion (extracellular to periplasm) | Magnesium [extracellular space] <-> Magnesium [periplasm] | several | - | WP_014264057.1 | -
Manganese (Mn+2) transport via diffusion (extracellular to periplasm) | Mn2+ [extracellular space] <-> Mn2+ [periplasm] | several | - | WP_014264057.1 | -
Molybdate transport via diffusion (extracellular to periplasm) | Molybdate [extracellular space] <-> Molybdate [periplasm] | several | - | WP_014264057.1 | -
Methanesulfonate transport via diffusion (extracellular to periplasm) | Methanesulfonate [extracellular space] <-> Methanesulfonate [periplasm] | several | - | WP_014264057.1 | -
Sodium transport via diffusion (extracellular to periplasm) | Sodium [extracellular space] <-> Sodium [periplasm] | several | - | WP_014264057.1 | -
Ammonia transport via diffusion (extracellular to periplasm) | Ammonium [extracellular space] <-> Ammonium [periplasm] | several | - | WP_014264057.1 (can also be spontaneous) | -
Nickel transport via diffusion (extracellular to periplasm) | Nickel [extracellular space] <-> Nickel [periplasm] | several | - | WP_014264057.1 | -
Nitrite transport via diffusion (extracellular to periplasm) | Nitrite [extracellular space] <-> Nitrite [periplasm] | several | - | WP_014264057.1 | -
Nitrate transport via diffusion (extracellular to periplasm) | Nitrate [extracellular space] <-> Nitrate [periplasm] | several | - | WP_014264057.1 | -
Oxaloacetate transport via diffusion extracellular to periplasm | Oxaloacetate [extracellular space] <-> Oxaloacetate [periplasm] | several | 5.3.2.2 | WP_014266242.1 | -
Orotate transport via diffusion (extracellular to periplasm) | Orotate [extracellular space] <-> Orotate [periplasm] | several | - | - | -
Phosphate transport via diffusion (extracellular to periplasm) | Phosphate [extracellular space] <-> Phosphate [periplasm] | several | - | WP_014264057.1 | -
Propionate transport via diffusion | Propionate (n-C3:0) [extracellular space] <-> Propionate (n-C3:0) [periplasm] | several | - | WP_014264057.1 | -
Putrescine transport via diffusion (extracellular to periplasm) | Putrescine [extracellular space] <-> Putrescine [periplasm] | several | - | - | -
Pyruvate transport via diffusion (extracellular to periplasm) | Pyruvate [extracellular space] <-> Pyruvate [periplasm] | several | - | WP_014264057.1 | -
Raffinose transport transport via diffusion extracellular to periplasm | Raffinose [extracellular space] <-> Raffinose [periplasm] | several | - | WP_014266242.1 or WP_014266638.1 | -
Sulfate transport via diffusion (extracellular to periplasm) | Sulfate [extracellular space] <-> Sulfate [periplasm] | several | - | WP_014264057.1 | -
Spermidine transport via diffusion (extracellular to periplasm) | Spermidine [extracellular space] <-> Spermidine [periplasm] | several | - | - | -
Taurine transport via diffusion (extracellular to periplasm) | Taurine [extracellular space] <-> Taurine [periplasm] | several | - | WP_014264057.1 | -
Tetrathionate transport via diffusion extracellular to periplasm | Tetrathionate [extracellular space] <-> Tetrathionate [periplasm] | several | - | WP_014266242.1 | -
Thiosulfate transport via diffusion (extracellular to periplasm) | Thiosulfate [extracellular space] <-> Thiosulfate [periplasm] | several | - | WP_014264057.1 | -
L-valine transport via diffusion (extracellular to periplasm) | L-Valine [extracellular space] <-> L-Valine [periplasm] | several | - | WP_014264057.1 | -
D-xylose transport via diffusion (extracellular to periplasm) | D-Xylose [extracellular space] <-> D-Xylose [periplasm] | several | - | - | -
Zinc (Zn+2) transport via diffusion (extracellular to periplasm) | Zinc [extracellular space] <-> Zinc [periplasm] | several | - | WP_014264057.1 | -

Genes: WP_014266242.1, WP_014266638.1, WP_014264057.1